Organism: Populus trichocarpa
Source: MapMan bin assignment (PLAZA 5.0)

Alpha-type components (15):
LOC18094673 LOC18100319 LOC7453711 LOC7458487 LOC7470397 LOC7470748 LOC7471943 LOC7472490 LOC7472985 LOC7476723 LOC7477623 LOC7482208 LOC7484640 LOC7488180 LOC7494252

Beta-type components (14):
LOC18101569 LOC18107848 LOC7460023 LOC7460354 LOC7460968 LOC7462943 LOC7464862 LOC7470180 LOC7480917 LOC7487221 LOC7494005 LOC7495712 LOC7496649 LOC7498066

MapMan bin: Protein homeostasis > ubiquitin-proteasome system > 26S proteasome > 20S core particle
Identifier: 19.2.5.1
Parent bin: Protein homeostasis > ubiquitin-proteasome system > 26S proteasome
Child terms with annotated genes: Protein homeostasis > ubiquitin-proteasome system > 26S proteasome > 20S core particle > alpha-type components (15); Protein homeostasis > ubiquitin-proteasome system > 26S proteasome > 20S core particle > beta-type components (14)
